One subsystem of EMBL GEMs Deinococcus radiodurans R1, a genome-scale metabolic model of Deinococcus radiodurans R1: 7 reactions and 9 genes.
The model file names no subsystems; reactions are grouped by the subsystem or pathway that their identifiers have in BiGG, VMH, KEGG or MetaCyc, so a group may be only a fragment of its pathway.

1. Isocitrate lyase, EC 4.1.3.1
   Isocitrate => Glyoxylate + Succinate  (cytosol)
   Genes: NP_294552.1

2. Malate synthase, EC 2.3.3.9
   Acetyl-CoA + Glyoxylate + H2O => CoA + H+ + L-Malate  (cytosol)
   Genes: NP_285600.1 or NP_294879.1

3. Malic enzyme (NAD), EC 1.1.1.39
   L-Malate + NAD+ => CO2 + NADH + Pyruvate  (cytosol)
   Genes: NP_296302.1

4. Inorganic diphosphatase, EC 3.6.1.1
   H2O + Diphosphate => H+ + 2 Phosphate  (cytosol)
   Genes: NP_285509.1 or NP_296118.1 or NP_296296.1

5. Inorganic triphosphatase, EC 3.6.1.25
   H2O + Inorganic triphosphate => H+ + Phosphate + Diphosphate  (cytosol)
   Genes: NP_285509.1 or NP_296118.1

6. Phosphoenolpyruvate carboxylase, EC 4.1.1.31
   CO2 + H2O + Phosphoenolpyruvate => H+ + Oxaloacetate + Phosphate  (cytosol)
   Genes: NP_295007.1

7. Phosphoenolpyruvate carboxykinase, EC 4.1.1.49
   ATP + Oxaloacetate => ADP + CO2 + Phosphoenolpyruvate  (cytosol)
   Genes: NP_294701.1

Subsystem: Anaplerotic Reactions